L-methionine biosynthesis via de novo pathway in Leyella stercorea

Class: Amino-acid biosynthesis. Proteins placed by automatic annotation (unreviewed entries).

Sub-pathway: L-homoserine from L-aspartate
Step 1 of 3: aspartate kinase (EC 2.7.2.4). Genes: DW060_02060 (A0A3R6JE28)
  L-aspartate + ATP = 4-phospho-L-aspartate + ADP [RHEA:23776]
Step 1 of 3: aspartate kinase (EC 2.7.2.4); homoserine dehydrogenase (EC 1.1.1.3). Genes: DW060_09575 (A0A3R6MJE9)
  L-aspartate + ATP = 4-phospho-L-aspartate + ADP [RHEA:23776]
  L-homoserine + NAD(+) = L-aspartate 4-semialdehyde + NADH + H(+) [RHEA:15757]
  L-homoserine + NADP(+) = L-aspartate 4-semialdehyde + NADPH + H(+) [RHEA:15761]
Step 2 of 3: aspartate-semialdehyde dehydrogenase (EC 1.2.1.11). Genes: asd (DW060_01310, A0A3R6MNW7)
  L-aspartate 4-semialdehyde + phosphate + NADP(+) = 4-phospho-L-aspartate + NADPH + H(+) [RHEA:24284]

Sub-pathway: L-methionine from L-homocysteine (MetH route)
Step 1 of 1: methionine synthase (EC 2.1.1.13). Genes: metH (DW060_04330, A0A415GP56)
  (6S)-5-methyl-5,6,7,8-tetrahydrofolate + L-homocysteine = (6S)-5,6,7,8-tetrahydrofolate + L-methionine [RHEA:11172]

Sub-pathway: O-acetyl-L-homoserine from L-homoserine
Step 1 of 1: homoserine O-acetyltransferase (EC 2.3.1.31). Genes: metAA (DW060_02145, A0A3R6KAF8)
  L-homoserine + acetyl-CoA = O-acetyl-L-homoserine + CoA [RHEA:13701]
